# Steroid degradation - Pseudarthrobacter defluvii
KEGG pathway pdel00984
Organism: Pseudarthrobacter defluvii (Prokaryotes > Bacteria > Actinomycetota > Pseudarthrobacter)
The steps and any description are KEGG's general ones. This genome's genes are matched to them by orthology.
Only part of this genome's gene assignments is listed here.
Class: Metabolism > Xenobiotics biodegradation and metabolism

Reactions
  3-[(3aS,4S,5R,7aS)-5-Hydroxy-7a-methyl-1-oxooctahydro-1H-inden-4-yl]-3-oxopropanoyl-CoA => Acetyl-CoA + (3aS,4S,5R,7aS)-5-Hydroxy-7a-methyl-1-oxooctahydro-1H-indene-4-carboxyl-CoA. 3-[(3aS,4S,5R,7aS)-5-Hydroxy-7a-methyl-1-oxooctahydro-1H-inden-4-yl]-3-oxopropanoyl-CoA + CoA <=> (3aS,4S,5R,7aS)-5-Hydroxy-7a-methyl-1-oxooctahydro-1H-indene-4-carboxyl-CoA + Acetyl-CoA (R13479, EC 2.3.1.16). Catalysed by acetyl-CoA acyltransferase: JCQ34_07975.
  9-Carboxy-6-methyl-3,7-dioxononanoyl-CoA => Acetyl-CoA + 7-Carboxy-4-methyl-5-oxoheptanoyl-CoA. 9-Carboxy-6-methyl-3,7-dioxononanoyl-CoA + CoA <=> 7-Carboxy-4-methyl-5-oxoheptanoyl-CoA + Acetyl-CoA (R13483, EC 2.3.1.16). Catalysed by acetyl-CoA acyltransferase: JCQ34_07975.
  3,24-Dioxocholest-4-en-26-oyl-CoA => Propanoyl-CoA + 3-Oxochol-4-en-24-oyl-CoA. 3,24-Dioxocholest-4-en-26-oyl-CoA + CoA <=> 3-Oxochol-4-en-24-oyl-CoA + Propanoyl-CoA (R13467, EC 2.3.1.16). Catalysed by acetyl-CoA acyltransferase: JCQ34_07975.
  3,22-Dioxochol-4-en-24-oyl-CoA => Acetyl-CoA + 3-Oxopregnene-20-carboxyl-CoA. 3,22-Dioxochol-4-en-24-oyl-CoA + CoA <=> 3-Oxopregnene-20-carboxyl-CoA + Acetyl-CoA (R13471, EC 2.3.1.16). Catalysed by acetyl-CoA acyltransferase: JCQ34_07975.
